# Glycine, serine and threonine metabolism - Rubrobacter radiotolerans
KEGG pathway rrd00260
Organism: Rubrobacter radiotolerans (Prokaryotes > Bacteria > Actinomycetota > Rubrobacter)
Genes are placed on KEGG's reference pathway by orthology. The organism may not use every step.
Class: Metabolism > Amino acid metabolism

[Threonine biosynthesis, aspartate => homoserine => threonine (module M00018, complete in this genome)]
Step 1: L-Aspartate => 4-Phospho-L-aspartate. ATP + L-Aspartate <=> ADP + 4-Phospho-L-aspartate (R00480, EC 2.7.2.4). Catalysed by aspartate kinase: RradSPS_1048, RradSPS_2655.
Step 2: 4-Phospho-L-aspartate => L-Aspartate 4-semialdehyde. L-Aspartate 4-semialdehyde + Orthophosphate + NADP+ <=> 4-Phospho-L-aspartate + NADPH + H+ (R02291, EC 1.2.1.11). Catalysed by aspartate-semialdehyde dehydrogenase: RradSPS_1050.
Step 3: L-Aspartate 4-semialdehyde <=> L-Homoserine. L-Homoserine + NAD+ <=> L-Aspartate 4-semialdehyde + NADH + H+ (R01773, EC 1.1.1.3). Catalysed by homoserine dehydrogenase: RradSPS_1049. Alternatively: L-Homoserine + NADP+ <=> L-Aspartate 4-semialdehyde + NADPH + H+ (R01775, EC 1.1.1.3). Catalysed by homoserine dehydrogenase: RradSPS_1049.
Step 4: L-Homoserine => O-Phospho-L-homoserine. ATP + L-Homoserine <=> ADP + O-Phospho-L-homoserine (R01771, EC 2.7.1.39). Catalysed by homoserine kinase: RradSPS_0226.
Step 5: O-Phospho-L-homoserine => L-Threonine. O-Phospho-L-homoserine + H2O <=> L-Threonine + Orthophosphate (R01466, EC 4.2.3.1). Catalysed by threonine synthase: RradSPS_0227.

[Betaine biosynthesis, choline => betaine (module M00555, complete in this genome)]
Step 1: Choline => Betaine aldehyde. Choline + NAD+ <=> Betaine aldehyde + NADH + H+ (R08557, EC 1.1.1.1). Catalysed by choline dehydrogenase: RradSPS_0636. Alternatively: Choline + NADP+ <=> Betaine aldehyde + NADPH + H+ (R08558, EC 1.1.1.1). Catalysed by choline dehydrogenase: RradSPS_0636.
Step 2: Betaine aldehyde => Betaine. Betaine aldehyde + NAD+ + H2O <=> Betaine + NADH + 2 H+ (R02565, EC 1.2.1.8). Catalysed by betaine-aldehyde dehydrogenase: RradSPS_0333, RradSPS_2966. Alternatively: Betaine aldehyde + NADP+ + H2O <=> Betaine + NADPH + 2 H+ (R02566, EC 1.2.1.8). Catalysed by betaine-aldehyde dehydrogenase: RradSPS_0333, RradSPS_2966.

[Glycine cleavage system (module M00621, complete in this genome)]
Step 1: Glycine + Lipoylprotein <=> [Protein]-S8-aminomethyldihydrolipoyllysine + CO2 (R03425, EC 1.4.4.2). Catalysed by glycine cleavage system P protein (glycine dehydrogenase) subunit 1: RradSPS_2743; glycine cleavage system P protein (glycine dehydrogenase) subunit 2: RradSPS_2742.
Step 2: [Protein]-S8-aminomethyldihydrolipoyllysine + Tetrahydrofolate <=> Dihydrolipoylprotein + 5,10-Methylenetetrahydrofolate + Ammonia (R04125, EC 2.1.2.10). Catalysed by glycine cleavage system T protein (aminomethyltransferase): RradSPS_0632, RradSPS_2741.
Step 3: Dihydrolipoylprotein => Lipoylprotein. Dihydrolipoylprotein + NAD+ <=> Lipoylprotein + NADH + H+ (R03815, EC 1.8.1.4). Catalysed by dihydrolipoyl dehydrogenase: RradSPS_0395.
Step 4: From the substrate of step 2: Glycine + Tetrahydrofolate => Ammonia + 5,10-Methylenetetrahydrofolate. Glycine + Tetrahydrofolate + NAD+ <=> 5,10-Methylenetetrahydrofolate + Ammonia + CO2 + NADH + H+ (R01221, EC 1.4.1.27). Catalysed by glycine cleavage system P protein (glycine dehydrogenase) subunit 1: RradSPS_2743; glycine cleavage system P protein (glycine dehydrogenase) subunit 2: RradSPS_2742; dihydrolipoyl dehydrogenase: RradSPS_0395; glycine cleavage system T protein (aminomethyltransferase): RradSPS_0632, RradSPS_2741; glycine cleavage system H protein: RradSPS_2740.

[Betaine degradation, bacteria, betaine => pyruvate (module M00975, partly present)]
Step 1: Betaine => N,N-Dimethylglycine. Reaction R13016. No gene is listed for this step.
Step 2: N,N-Dimethylglycine => Sarcosine. N,N-Dimethylglycine + Tetrahydrofolate + Oxygen <=> Sarcosine + 5,10-Methylenetetrahydrofolate + Hydrogen peroxide (R01564, EC 1.5.3.10). Catalysed by dimethylglycine oxidase: RradSPS_0628.
Step 3: Sarcosine => Glycine. Sarcosine + H2O + Oxygen <=> Glycine + Formaldehyde + Hydrogen peroxide (R00610, EC 1.5.3.1). Catalysed by sarcosine oxidase: RradSPS_0633.
Step 4: Glycine <=> L-Serine. 5,10-Methylenetetrahydrofolate + Glycine + H2O <=> Tetrahydrofolate + L-Serine (R00945, EC 2.1.2.1). Catalysed by glycine hydroxymethyltransferase: RradSPS_1590.
Step 5: L-Serine => Pyruvate. Reaction R00220. No gene is listed for this step.

[Further reactions]
* 3-Phospho-D-glycerate <=> 3-Phosphonooxypyruvate. 3-Phospho-D-glycerate + NAD+ <=> 3-Phosphonooxypyruvate + NADH + H+ (R01513, EC 1.1.1.95). Catalysed by D-3-phosphoglycerate dehydrogenase / 2-oxoglutarate reductase: RradSPS_0724, RradSPS_3025.
* L-Threonine <=> Glycine. L-Threonine <=> Glycine + Acetaldehyde (R00751, EC 4.1.2.48). Catalysed by threonine aldolase: RradSPS_0670.
* Glycine => Glyoxylate. Glycine + H2O + Oxygen <=> Glyoxylate + Ammonia + Hydrogen peroxide (R00366, EC 1.4.3.3). Catalysed by D-amino-acid oxidase: RradSPS_2517.
* Aminoacetone => Methylglyoxal. Aminoacetone + H2O + Oxygen <=> Methylglyoxal + Ammonia + Hydrogen peroxide (R02529, EC 1.4.3.21). Catalysed by primary-amine oxidase: RradSPS_0331, RradSPS_3071.
* Glycine <=> L-Allothreonine. L-Allothreonine <=> Glycine + Acetaldehyde (R06171, EC 4.1.2.48). Catalysed by threonine aldolase: RradSPS_0670.
* L-Serine => Phosphatidylserine. CDP-diacylglycerol + L-Serine <=> CMP + Phosphatidylserine (R01800, EC 2.7.8.8). Catalysed by CDP-diacylglycerol---serine O-phosphatidyltransferase: RradSPS_0153.
* L-Serine => L-Tryptophan. L-Serine + Indoleglycerol phosphate <=> L-Tryptophan + D-Glyceraldehyde 3-phosphate + H2O (R02722, EC 4.2.1.20). Catalysed by tryptophan synthase alpha chain: RradSPS_1871; tryptophan synthase beta chain: RradSPS_1872; tryptophan synthase beta chain: RradSPS_0179.
* D-Glycerate => 2-Phospho-D-glycerate. D-Glycerate + ATP <=> 2-Phospho-D-glycerate + ADP (R08572, EC 2.7.1.165). Catalysed by glycerate 2-kinase: RradSPS_2590; glycerate 2-kinase: RradSPS_2264.
* 2-Phospho-D-glycerate <=> 3-Phospho-D-glycerate (R01518, EC 5.4.2.11, 5.4.2.12). Catalysed by 2,3-bisphosphoglycerate-dependent phosphoglycerate mutase: RradSPS_1228; 2,3-bisphosphoglycerate-independent phosphoglycerate mutase: RradSPS_0297.

[Modules complete in this genome]
* Threonine biosynthesis, aspartate => homoserine => threonine (M00018)
* Betaine biosynthesis, choline => betaine (M00555)
* Glycine cleavage system (M00621)
